# Cell division > meiotic recombination > meiotic crossover > class II interference-insensitive crossover pathway > MUS81-independent pathway > crosslink repair helicase (HRQ1)

Organism: Chenopodium quinoa
Source: MapMan bin assignment (MapMan store resource 546)

Genes assigned to this bin (2):
- aur62032136-ra
- aur62039669-ra

Identifier: 13.3.5.2.2.3
Parent bin: Cell division > meiotic recombination > meiotic crossover > class II interference-insensitive crossover pathway > MUS81-independent pathway
